Organism: Owenia fusiformis. Proteins placed by automatic annotation (unreviewed entries).

Other members. Genes: OFUS_LOCUS9956 (A0A8J1T7D1)

Pathway: glycerol degradation via glycerol kinase pathway (polyol metabolism) in Owenia fusiformis.
